Pathway: Melanoma - Loxodonta africana (African savanna elephant)
KEGG pathway lav05218
Organism: Loxodonta africana (African savanna elephant) (Eukaryotes > Animals > Mammals > Proboscidea)
Projected from a reference pathway through KEGG orthologs, so not all of it need apply to this organism.
Class: Human Diseases > Cancer: specific types

Interactions and regulation (reference wiring, genes placed by orthology)
BRAF activates MAP2K1/MAP2K2 by phosphorylation.
MAP2K1/MAP2K2 activates MAPK3/MAPK1 by phosphorylation.
MAPK3/MAPK1 induces expression of CCND1 and CDK4.
EGF group (EGF, FGF1, FGF2, FGF5, FGF20, FGF18, FGF16, FGF8, FGF10, FGF4, FGF6, FGF22, FGF9, FGF7, FGF17, FGF21, FGF23, PDGFB, PDGFD, PDGFC, IGF1, HGF) activates EGFR group (EGFR, FGFR1, PDGFRA, IGF1R, PDGFRB, MET).
EGFR group activates KRAS/NRAS.
KRAS/NRAS activates BRAF/RAF1/ARAF and PIK3CA group (PIK3CA, PIK3CB, PIK3CD, PIK3R1, PIK3R2, PIK3R3).
PIK3CA group activates AKT3/AKT1/AKT2 via Phosphatidylinositol-3,4,5-trisphosphate.
AKT3/AKT1/AKT2 inhibits BAD.
BRAF/RAF1/ARAF activates MAP2K1/MAP2K2 by phosphorylation.
PTEN has lost its interaction with Phosphatidylinositol-3,4,5-trisphosphate.
104845647 [CDKN2A] has lost its interaction with MDM2.
MDM2 inhibits TP53.
TP53 induces expression of CDKN1A.
CDKN1A inhibits the complex of CDK4/CDK6 + CCND1.
The complex of CDK4/CDK6 + CCND1 phosphorylates RB1.
NRAS activates BRAF/RAF1/ARAF and PIK3CA group.
104845647 [CDKN2A] has lost its interaction with the complex of CDK4/CDK6 + CCND1.
TP53 has lost its interaction with CDKN1A, GADD45A/GADD45B/GADD45G, BAX, BAK1, DDB2 and POLK.
E2F1/E2F2/E2F3 dissociates from RB1.

Genes
PIK3CA (100657948): phosphatidylinositol 4,5-bisphosphate 3-kinase catalytic subunit alpha isoform [K00922; EC 2.7.1.153]
PIK3CB (100658340): phosphatidylinositol 4,5-bisphosphate 3-kinase catalytic subunit beta isoform isoform X1 [K00922; EC 2.7.1.153]
PIK3CD (100666266): phosphatidylinositol 4,5-bisphosphate 3-kinase catalytic subunit delta isoform [K00922; EC 2.7.1.153]
PTEN (100660561): phosphatidylinositol 3,4,5-trisphosphate 3-phosphatase and dual-specificity protein phosphatase PTEN isoform X1 [K01110; EC 3.1.3.16, 3.1.3.48, 3.1.3.67]
CDK4 (104847103): cyclin-dependent kinase 4 [K02089; EC 2.7.11.22]
CDK6 (100655429): cyclin-dependent kinase 6 isoform X1 [K02091; EC 2.7.11.22]
BAD (100668387): bcl2-associated agonist of cell death [K02158]
BAX (100673560): apoptosis regulator BAX [K02159]
PIK3R1 (100653731): phosphatidylinositol 3-kinase regulatory subunit alpha isoform X1 [K02649]
PIK3R2 (100665045): phosphatidylinositol 3-kinase regulatory subunit beta [K02649]
PIK3R3 (100675496): phosphatidylinositol 3-kinase regulatory subunit gamma [K02649]
POLK (100662275): DNA polymerase kappa isoform X2 [K03511; EC 2.7.7.7]
EGF (100670137): LOW QUALITY PROTEIN: pro-epidermal growth factor [K04357]
FGF5 (100656129): fibroblast growth factor 5 [K04358]
FGF20 (100656791): fibroblast growth factor 20 [K04358]
FGF18 (100656834): LOW QUALITY PROTEIN: fibroblast growth factor 18 [K04358]
FGF16 (100658495): LOW QUALITY PROTEIN: fibroblast growth factor 16 [K04358]
FGF8 (100662939): fibroblast growth factor 8 [K04358]
FGF10 (100663120): fibroblast growth factor 10 [K04358]
FGF4 (100668860): fibroblast growth factor 4 [K04358]
FGF6 (100668915): fibroblast growth factor 6 [K04358]
FGF22 (100669156): LOW QUALITY PROTEIN: fibroblast growth factor 22 [K04358]
FGF9 (100671479): fibroblast growth factor 9 [K04358]
FGF7 (100672847): fibroblast growth factor 7 [K04358]
FGF17 (100675766): fibroblast growth factor 17 isoform X1 [K04358]
EGFR (100659125): epidermal growth factor receptor isoform X1 [K04361; EC 2.7.10.1]
FGFR1 (100662289): fibroblast growth factor receptor 1 isoform X3 [K04362; EC 2.7.10.1]
PDGFRA (100670735): platelet-derived growth factor receptor alpha isoform X1 [K04363; EC 2.7.10.1]
BRAF (100664119): serine/threonine-protein kinase B-raf [K04365; EC 2.7.11.1]
RAF1 (100655727): RAF proto-oncogene serine/threonine-protein kinase isoform X1 [K04366; EC 2.7.11.1]
MAP2K1 (100667623): dual specificity mitogen-activated protein kinase kinase 1 [K04368; EC 2.7.12.2]
MAP2K2 (100657587): dual specificity mitogen-activated protein kinase kinase 2 [K04369; EC 2.7.12.2]
MAPK3 (100658240): mitogen-activated protein kinase 3 [K04371; EC 2.7.11.24]
MAPK1 (100665157): mitogen-activated protein kinase 1 [K04371; EC 2.7.11.24]
GADD45A (100653562): growth arrest and DNA damage-inducible protein GADD45 alpha [K04402]
GADD45B (100655692): growth arrest and DNA damage-inducible protein GADD45 beta isoform X2 [K04402]
GADD45G (100658253): growth arrest and DNA damage-inducible protein GADD45 gamma [K04402]
TP53 (100663725): cellular tumor antigen p53 isoform X1 [K04451]
AKT3 (100657536): RAC-gamma serine/threonine-protein kinase isoform X2 [K04456; EC 2.7.11.1]
AKT1 (100660187): RAC-alpha serine/threonine-protein kinase [K04456; EC 2.7.11.1]
AKT2 (100663184): RAC-beta serine/threonine-protein kinase isoform X1 [K04456; EC 2.7.11.1]
CCND1 (100669703): G1/S-specific cyclin-D1 [K04503]
IGF1R (100655087): insulin-like growth factor 1 receptor [K05087; EC 2.7.10.1]
PDGFRB (100671240): platelet-derived growth factor receptor beta isoform X1 [K05089; EC 2.7.10.1]
MET (100656285): hepatocyte growth factor receptor isoform X1 [K05099; EC 2.7.10.1]
PDGFD (100661451): platelet-derived growth factor D [K05450]
PDGFC (100672750): platelet-derived growth factor C [K05450]
IGF1 (100664710): insulin-like growth factor I isoform X1 [K05459]
HGF (100665493): hepatocyte growth factor [K05460]
CDH1 (100659456): cadherin-1 [K05689]
RB1 (100673196): retinoblastoma-associated protein [K06618]
E2F3 (100656140): transcription factor E2F3 isoform X1 [K06620]
104845647: cyclin-dependent kinase inhibitor 2A [K06621]
CDKN1A (100671706): cyclin-dependent kinase inhibitor 1 [K06625]
MDM2 (100669448): E3 ubiquitin-protein ligase Mdm2 isoform X2 [K06643; EC 2.3.2.27]
KRAS (100661512): GTPase KRas isoform X2 [K07827]
NRAS (100659051): GTPase NRas [K07828]
ARAF (100671404): serine/threonine-protein kinase A-Raf isoform X3 [K08845; EC 2.7.11.1]
E2F2 (100665816): transcription factor E2F2 isoform X1 [K09389]
MITF (100668533): microphthalmia-associated transcription factor isoform X1 [K09455]
DDB2 (100665802): DNA damage-binding protein 2 isoform X1 [K10140]
BAK1 (100669799): bcl-2 homologous antagonist/killer [K14021]
PDGFB (100663544): platelet-derived growth factor subunit B isoform X2 [K17386]
E2F1 (100664468): LOW QUALITY PROTEIN: transcription factor E2F1 [K17454]
FGF1 (100663763): fibroblast growth factor 1 [K18496]
FGF2 (100657533): fibroblast growth factor 2 [K18497]
FGF23 (100668635): fibroblast growth factor 23 [K22428]
FGF21 (100661893): LOW QUALITY PROTEIN: fibroblast growth factor 21 [K22429]
